A KEGG organism pathway
Organism: Thiomicrolovo sulfuroxydans (Prokaryotes > Bacteria > Campylobacterota > Thiomicrolovo)
The steps and any description are KEGG's general ones. This genome's genes are matched to them by orthology.
Only part of this genome's gene assignments is listed here.

[Reactions]
L-Glutamate => L-Glutamyl 5-phosphate. ATP + L-Glutamate <=> ADP + L-Glutamyl 5-phosphate (R00239, EC 2.7.2.11). Catalysed by glutamate 5-kinase: proB (LOH54_00120), proB (LOH54_02265), proB (LOH54_04080).
L-Glutamyl 5-phosphate => L-Glutamate 5-semialdehyde. L-Glutamate 5-semialdehyde + Orthophosphate + NADP+ <=> L-Glutamyl 5-phosphate + NADPH + H+ (R03313, EC 1.2.1.41). Catalysed by glutamate-5-semialdehyde dehydrogenase: LOH54_08745.

This pathway is Carbapenem biosynthesis - Thiomicrolovo sulfuroxydans.
KEGG pathway tsul00332
Class: Metabolism > Biosynthesis of other secondary metabolites
